Organism: Larkinella arboricola. Proteins placed by automatic annotation (unreviewed entries).

Sub-pathway: chorismate from D-erythrose 4-phosphate and phosphoenolpyruvate
Step 3 of 7: 3-dehydroquinate dehydratase (EC 4.2.1.10). Genes: aroQ (LX87_03724, A0A327WUE9)
  3-dehydroquinate = 3-dehydroshikimate + H2O [RHEA:21096]
Step 5 of 7: shikimate kinase (EC 2.7.1.71). Genes: aroK (LX87_04954, A0A327WNP7)
  shikimate + ATP = 3-phosphoshikimate + ADP + H(+) [RHEA:13121]
Step 6 of 7: 3-phosphoshikimate 1-carboxyvinyltransferase (EC 2.5.1.19). Genes: aroA (LX87_01738, A0A327X0P9)
  3-phosphoshikimate + phosphoenolpyruvate = 5-O-(1-carboxyvinyl)-3-phosphoshikimate + phosphate [RHEA:21256]
Step 7 of 7: chorismate synthase (EC 4.2.3.5). Genes: aroC (LX87_02652, A0A327X496)
  5-O-(1-carboxyvinyl)-3-phosphoshikimate = chorismate + phosphate [RHEA:21020]

Pathway: chorismate biosynthesis (metabolic intermediate biosynthesis) in Larkinella arboricola.
